Betaine biosynthesis via choline pathway in Momordica charantia

Class: Amine and polyamine biosynthesis. Proteins placed by automatic annotation (unreviewed entries).

Sub-pathway: betaine aldehyde from choline (monooxygenase route)
Step 1 of 1: choline monooxygenase (EC 1.14.15.7). Genes: LOC111007490 (A0A6J1C1E5)
  choline + 2 reduced [2Fe-2S]-[ferredoxin] + O2 + 2 H(+) = betaine aldehyde hydrate + 2 oxidized [2Fe-2S]-[ferredoxin] + H2O [RHEA:17769]
